A KEGG organism pathway
Organism: Tannerella forsythia (Prokaryotes > Bacteria > Bacteroidota > Tannerella)
Projected from a reference pathway through KEGG orthologs, so not all of it need apply to this organism.

[Reaction sequence 1 (genes listed for only part of it)]
Step 1: Phosphoenolpyruvate + D-Erythrose 4-phosphate => 2-Dehydro-3-deoxy-D-arabino-heptonate 7-phosphate. Reaction R01826. No gene is listed for this step.
Step 2: 2-Dehydro-3-deoxy-D-arabino-heptonate 7-phosphate => 3-Dehydroquinate. 2-Dehydro-3-deoxy-D-arabino-heptonate 7-phosphate <=> 3-Dehydroquinate + Orthophosphate (R03083, EC 4.2.3.4). Catalysed by 3-dehydroquinate synthase: aroB (BFO_0757).
Step 3: 3-Dehydroquinate <=> 3-Dehydroshikimate. 3-Dehydroquinate <=> 3-Dehydroshikimate + H2O (R03084, EC 4.2.1.10). Catalysed by 3-dehydroquinate dehydratase II: aroQ (BFO_1461).
Step 4: 3-Dehydroshikimate <=> Shikimate. Reaction R02413. No gene is listed for this step.
Step 5: Shikimate => Shikimate 3-phosphate. ATP + Shikimate <=> ADP + Shikimate 3-phosphate (R02412, EC 2.7.1.71). Catalysed by shikimate kinase: aroK (BFO_1759).
Step 6: Shikimate 3-phosphate <=> 5-O-(1-Carboxyvinyl)-3-phosphoshikimate. Phosphoenolpyruvate + Shikimate 3-phosphate <=> Orthophosphate + 5-O-(1-Carboxyvinyl)-3-phosphoshikimate (R03460, EC 2.5.1.19). Catalysed by 3-phosphoshikimate 1-carboxyvinyltransferase: BFO_0934.
Step 7: 5-O-(1-Carboxyvinyl)-3-phosphoshikimate => Chorismate. 5-O-(1-Carboxyvinyl)-3-phosphoshikimate <=> Chorismate + Orthophosphate (R01714, EC 4.2.3.5). Catalysed by chorismate synthase: aroC (BFO_2024).

[Reaction sequence 2]
Step 1: Chorismate <=> Prephenate (R01715, EC 5.4.99.5). Catalysed by chorismate mutase: BFO_1680.
Step 2: Prephenate => Phenylpyruvate. Prephenate <=> Phenylpyruvate + H2O + CO2 (R01373, EC 4.2.1.51). Catalysed by prephenate dehydratase: BFO_1682.
Step 3: Phenylpyruvate <=> L-Phenylalanine. L-Phenylalanine + 2-Oxoglutarate <=> Phenylpyruvate + L-Glutamate (R00694, EC 2.6.1.1). Catalysed by aspartate aminotransferase: aspC (BFO_1665), BFO_3053.

[Reaction sequence 3]
Step 1: Chorismate <=> Prephenate. Reaction R01715 (BFO_1680), as in step 1 of reaction sequence 2.
Step 2: Prephenate <=> 3-(4-Hydroxyphenyl)pyruvate. Prephenate + NAD+ <=> 3-(4-Hydroxyphenyl)pyruvate + CO2 + NADH + H+ (R01728, EC 1.3.1.12). Catalysed by prephenate dehydrogenase: BFO_1679.
Step 3: 3-(4-Hydroxyphenyl)pyruvate <=> L-Tyrosine. L-Tyrosine + 2-Oxoglutarate <=> 3-(4-Hydroxyphenyl)pyruvate + L-Glutamate (R00734, EC 2.6.1.1). Catalysed by aspartate aminotransferase: aspC, BFO_3053.

[Further reactions]
Chorismate => Anthranilate. Chorismate + Ammonia <=> Anthranilate + Pyruvate + H2O (R00985, EC 4.1.3.27). Catalysed by anthranilate synthase component II: BFO_0129.
Chorismate => Anthranilate. Chorismate + L-Glutamine <=> Anthranilate + Pyruvate + L-Glutamate (R00986, EC 4.1.3.27). Catalysed by anthranilate synthase component II: BFO_0129.
Indoleglycerol phosphate <=> L-Tryptophan. L-Serine + Indoleglycerol phosphate <=> L-Tryptophan + D-Glyceraldehyde 3-phosphate + H2O (R02722, EC 4.2.1.20). Catalysed by tryptophan synthase beta chain: BFO_0802.
L-Arogenate => L-Phenylalanine. L-Arogenate <=> L-Phenylalanine + H2O + CO2 (R00691, EC 4.2.1.51). Catalysed by prephenate dehydratase: BFO_1682.
Indoleglycerol phosphate <=> Indole. Indoleglycerol phosphate <=> Indole + D-Glyceraldehyde 3-phosphate (R02340, EC 4.2.1.20). Catalysed by tryptophan synthase beta chain: BFO_0802.
Indole => L-Tryptophan. L-Serine + Indole <=> L-Tryptophan + H2O (R00674, EC 4.2.1.20). Catalysed by tryptophan synthase beta chain: BFO_0802.

The pathway described above: Phenylalanine, tyrosine and tryptophan biosynthesis - Tannerella forsythia
KEGG pathway tfo00400
Class: Metabolism > Amino acid metabolism
